# Mannose type O-glycan biosynthesis - Paraoerskovia sediminicola
KEGG pathway psek00515
Organism: Paraoerskovia sediminicola (Prokaryotes > Bacteria > Actinomycetota > Paraoerskovia)
Derived from the reference map by orthology, which does not show that the pathway is active here.
Class: Metabolism > Glycan biosynthesis and metabolism

[Reactions]
- Dolichyl phosphate D-mannose + [Protein]-L-serine => (Man)1 (Ser/Thr)1. Dolichyl phosphate D-mannose + [Protein]-L-serine <=> Dolichyl phosphate + G13027 (R07620, EC 2.4.1.109). Catalysed by dolichyl-phosphate-mannose-protein mannosyltransferase: GCM125_20010.
